Entner-Doudoroff pathway in Renibacterium salmoninarum ATCC 33209

Genome GCF_000018885.1 (Actinomycetota); 1 of 1 orthologous groups present.

- Eda, 2-keto-3-deoxy-6-phosphogluconate aldolase (COG0800; EC 4.1.2.14): RSAL33209_RS03580 (WP_012244275.1, 213 aa)
  2-dehydro-3-deoxy-6-phospho-D-gluconate = D-glyceraldehyde 3-phosphate + pyruvate
